Pathway: Riboflavin metabolism - Geospiza fortis (medium ground-finch)
KEGG pathway gfr00740
Organism: Geospiza fortis (medium ground-finch) (Eukaryotes > Animals > Birds > Passeriformes)
Projected from a reference pathway through KEGG orthologs, so not all of it need apply to this organism.
Class: Metabolism > Metabolism of cofactors and vitamins

[Reactions]
- Riboflavin => FMN. ATP + Riboflavin <=> ADP + FMN (R00549, EC 2.7.1.26). Catalysed by riboflavin kinase: RFK (102031937).
- FMN => FAD. ATP + FMN <=> Diphosphate + FAD (R00161, EC 2.7.7.2). Catalysed by FAD synthetase: FLAD1 (102039675).
- FMN => Riboflavin. FMN + H2O <=> Riboflavin + Orthophosphate (R00548, EC 3.1.3.2). Catalysed by low molecular weight phosphotyrosine protein phosphatase: ACP1 (102040807); lysosomal acid phosphatase: ACP2 (102038826).
- FAD => FMN. FAD + H2O <=> AMP + FMN (R00160, EC 3.6.1.9). Catalysed by ectonucleotide pyrophosphatase/phosphodiesterase family member 1/3: ENPP3 (102041608), ENPP1 (102041643).
